# Dorso-ventral axis formation - Microtus oregoni (creeping vole)
KEGG pathway morg04320
Organism: Microtus oregoni (creeping vole) (Eukaryotes > Animals > Mammals > Rodents)
Derived from the reference map by orthology, which does not show that the pathway is active here.
Class: Organismal Systems > Development and regeneration

## Interactions and regulation (reference wiring, genes placed by orthology)
  Key: -> activation, -| inhibition, => induced expression, =| repressed expression, --- binding, -+- dissociation, ..> indirect effect, -/- lost interaction, ... state change.
  Egfr -> Grb2/121463365 [GRB2]
  Sos1/Sos2 --- Grb2/121463365 [GRB2]
  Kras --- Grb2/121463365 [GRB2]
  Kras -> 121435346 [BRAF]/121463309 [BRAF]
  121435346 [BRAF]/121463309 [BRAF] phosphorylates Map2k1
  Map2k1 phosphorylates Mapk3/Mapk1
  Mapk3/Mapk1 phosphorylates Ets1
  Mapk3/Mapk1 -| Etv6

## Genes
  Spire1 (121438784): spire [K02098]
  Spire2 (121447527): spire [K02098]
  Piwil3 (121446181): aubergine [K02156]
  Piwil1 (121446379): aubergine [K02156]
  Piwil4 (121451947): aubergine [K02156]
  Piwil2 (121463180): aubergine [K02156]
  Fmn2 (121442086): formin-2 [K02184]
  Notch1 (121462673): neurogenic locus notch homolog protein 1 [K02599]
  Cpeb2 (121436402): cytoplasmic polyadenylation element-binding protein [K02602]
  Cpeb1 (121449517): cytoplasmic polyadenylation element-binding protein [K02602]
  Cpeb3 (121453957): cytoplasmic polyadenylation element-binding protein [K02602]
  Cpeb4 (121463599): cytoplasmic polyadenylation element-binding protein [K02602]
  Ets1 (121451646): protein C-ets-1 isoform X1 [K02678]
  Sos1 (121432861): son of sevenless homolog 1 isoform X1 [K03099]
  Sos2 (121452307): son of sevenless homolog 2 isoform X1 [K03099]
  Etv6 (121435015): transcription factor ETV6 [K03211]
  Egfr (121459895): epidermal growth factor receptor isoform X1 [K04361; EC 2.7.10.1]
  Grb2 (121436142): growth factor receptor-bound protein 2 [K04364]
  121463365: growth factor receptor-bound protein 2-like [K04364]
  121435346: serine/threonine-protein kinase B-raf isoform X1 [K04365; EC 2.7.11.1]
  121463309: serine/threonine-protein kinase B-raf isoform X1 [K04365; EC 2.7.11.1]
  Map2k1 (121466018): dual specificity mitogen-activated protein kinase kinase 1 [K04368; EC 2.7.12.2]
  Mapk3 (121458143): mitogen-activated protein kinase 3 [K04371; EC 2.7.11.24]
  Mapk1 (121464725): mitogen-activated protein kinase 1 [K04371; EC 2.7.11.24]
  Kras (121466497): GTPase KRas isoform X1 [K07827]
  Notch2 (121437905): neurogenic locus notch homolog protein 2 [K20994]
  Notch3 (121432424): neurogenic locus notch homolog protein 3 [K20995]
  Notch4 (121435218): neurogenic locus notch homolog protein 4 [K20996]
